Cholinergic synapse - Rhinolophus ferrumequinum (greater horseshoe bat)
KEGG pathway rfq04725
Organism: Rhinolophus ferrumequinum (greater horseshoe bat) (Eukaryotes > Animals > Mammals > Chiroptera)
The steps and any description are KEGG's general ones. This genome's genes are matched to them by orthology.
Class: Organismal Systems > Nervous system

Interactions and regulation (reference wiring, genes placed by orthology):
Calcium cation activates PRKCA/PRKCB/PRKCG.
Acetylcholine activates CHRM2, CHRM4, 117018979 [CHRNA7], CHRM1/CHRM3/CHRM5, CHRM5, CHRM3, CHRM1 and CHRNA4 group (CHRNA4, CHRNB2, CHRNA3, CHRNB4, CHRNA6, 117018979 [CHRNA7]).
CHRM2 activates GNAI1 group (GNAI1, GNAI3, GNAI2, GNAO1, GNB1, GNB2, GNB3, GNB4, GNB5, GNG2, GNG3, GNG4, GNG5, GNG7, GNG8, GNG10, GNG11, GNG12, GNG14, GNG13, GNGT1, GNGT2, 117013994 [GNG5]).
GNAI1 group inhibits CACNA1A/CACNA1B.
CHRM4 activates GNAI1 group.
CHRM1 activates GNAQ/GNA11.
GNAQ/GNA11 activates PLCB1 group (PLCB1, PLCB4, PLCB2, PLCB3).
PLCB1 group activates D-myo-Inositol 1,4,5-trisphosphate and Diacylglycerol.
Diacylglycerol activates PRKCA/PRKCB/PRKCG.
D-myo-Inositol 1,4,5-trisphosphate activates ITPR1/ITPR2/ITPR3.
CHRM3 activates GNAQ/GNA11.
CHRM5 activates GNAQ/GNA11.
GNAI1 group activates KCNJ3/KCNJ6 and PIK3CG/PIK3R6/PIK3R5.
GNAI1 group inhibits ADCY1 group (ADCY1, ADCY2, ADCY3, ADCY4, ADCY5, ADCY6, ADCY7, ADCY8, ADCY9).
PIK3CG/PIK3R6/PIK3R5 indirectly activates HRAS group (HRAS, KRAS, NRAS, 117013636 [HRAS]).
HRAS group indirectly activates MAP2K1.
MAP2K1 activates MAPK1 by phosphorylation.
MAPK1 activates FOS.
ADCY1 group activates 3',5'-Cyclic AMP.
3',5'-Cyclic AMP activates PRKACB/PRKACA.
PRKACB/PRKACA activates Sodium cation/Calcium cation.
PRKACB/PRKACA activates ADCY1 group.
PRKACB/PRKACA indirectly activates MAPK1.
Sodium cation/Calcium cation activates CAMK2B group (CAMK2B, CAMK2A, CAMK2G, CAMK2D, CAMK4) and FYN.
FYN activates PIK3CD group (PIK3CD, PIK3CA, PIK3CB, PIK3R1, PIK3R3, PIK3R2).
PIK3CD group activates AKT3/AKT1/AKT2 by phosphorylation.
AKT3/AKT1/AKT2 activates BCL2.
CAMK2B group indirectly activates MAPK1.
MAPK1 indirectly activates CREB1 group (CREB1, ATF4, CREB3L4, CREB3L2, CREB3L1, CREB3, CREB3L3, CREB5).
CHRNA4 group activates JAK2.
JAK2 activates PIK3CD group.

Genes:
CHAT (117035757): choline O-acetyltransferase [K00623; EC 2.3.1.6]
PIK3CD (117027443): phosphatidylinositol 4,5-bisphosphate 3-kinase catalytic subunit delta isoform isoform X1 [K00922; EC 2.7.1.153]
PIK3CA (117035064): phosphatidylinositol 4,5-bisphosphate 3-kinase catalytic subunit alpha isoform [K00922; EC 2.7.1.153]
PIK3CB (117037029): phosphatidylinositol 4,5-bisphosphate 3-kinase catalytic subunit beta isoform [K00922; EC 2.7.1.153]
ACHE (117024936): acetylcholinesterase isoform X1 [K01049; EC 3.1.1.7]
BCL2 (117011845): apoptosis regulator Bcl-2 [K02161]
PIK3R1 (117024531): phosphatidylinositol 3-kinase regulatory subunit alpha isoform X1 [K02649]
PIK3R3 (117027160): phosphoinositide-3-kinase regulatory subunit alpha/beta/delta [K02649]
PIK3R2 (117038261): phosphatidylinositol 3-kinase regulatory subunit beta isoform X1 [K02649]
PRKCA (117012818): protein kinase C alpha type isoform X1 [K02677; EC 2.7.11.13]
117013636: GTPase HRas-like [K02833]
HRAS (117029835): LOW QUALITY PROTEIN: GTPase HRas [K02833]
CHRM1 (117030679): muscarinic acetylcholine receptor M1 [K04129]
CHRM2 (117018247): muscarinic acetylcholine receptor M2 [K04130]
CHRM3 (117018403): muscarinic acetylcholine receptor M3 [K04131]
CHRM4 (117031267): muscarinic acetylcholine receptor M4 [K04132]
CHRM5 (117023258): muscarinic acetylcholine receptor M5 [K04133]
CACNA1A (117037598): voltage-dependent P/Q-type calcium channel subunit alpha-1A isoform X1 [K04344]
PRKACB (117027001): cAMP-dependent protein kinase catalytic subunit beta isoform X1 [K04345; EC 2.7.11.11]
PRKACA (117037860): cAMP-dependent protein kinase catalytic subunit alpha [K04345; EC 2.7.11.11]
GNG12 (117027381): guanine nucleotide-binding protein G(I)/G(S)/G(O) subunit gamma-12 [K04347]
GNG14 (117038030): putative guanine nucleotide-binding protein G(I)/G(S)/G(O) subunit gamma-14 [K04347]
MAP2K1 (117022968): dual specificity mitogen-activated protein kinase kinase 1 [K04368; EC 2.7.12.2]
MAPK1 (117017296): mitogen-activated protein kinase 1 [K04371; EC 2.7.11.24]
ATF4 (117028134): cyclic AMP-dependent transcription factor ATF-4 [K04374]
FOS (117024158): proto-oncogene c-Fos [K04379]
JAK2 (117031937): tyrosine-protein kinase JAK2 [K04447; EC 2.7.10.2]
AKT3 (117018458): RAC-gamma serine/threonine-protein kinase isoform X1 [K04456; EC 2.7.11.1]
AKT1 (117023560): RAC-alpha serine/threonine-protein kinase isoform X1 [K04456; EC 2.7.11.1]
AKT2 (117035083): RAC-beta serine/threonine-protein kinase [K04456; EC 2.7.11.1]
CAMK2B (117012276): calcium/calmodulin-dependent protein kinase type II subunit beta isoform X1 [K04515; EC 2.7.11.17]
CAMK2A (117016683): calcium/calmodulin-dependent protein kinase type II subunit alpha isoform X1 [K04515; EC 2.7.11.17]
CAMK2G (117035828): calcium/calmodulin-dependent protein kinase type II subunit gamma isoform X1 [K04515; EC 2.7.11.17]
CAMK2D (117038075): LOW QUALITY PROTEIN: calcium/calmodulin-dependent protein kinase type II subunit delta [K04515; EC 2.7.11.17]
GNAO1 (117034411): guanine nucleotide-binding protein G(o) subunit alpha isoform X1 [K04534]
GNB1 (117026721): guanine nucleotide-binding protein G(I)/G(S)/G(T) subunit beta-1 [K04536]
GNB2 (117025270): guanine nucleotide-binding protein G(I)/G(S)/G(T) subunit beta-2 [K04537]
GNB4 (117014467): guanine nucleotide-binding protein subunit beta-4 [K04538]
GNB5 (117023601): guanine nucleotide-binding protein subunit beta-5 [K04539]
GNG3 (117030010): guanine nucleotide-binding protein G(I)/G(S)/G(O) subunit gamma-3 [K04540]
GNG4 (117018688): guanine nucleotide-binding protein G(I)/G(S)/G(O) subunit gamma-4 [K04541]
117013994: guanine nucleotide-binding protein G(I)/G(S)/G(O) subunit gamma-5-like [K04542]
GNG5 (117026503): guanine nucleotide-binding protein G(I)/G(S)/G(O) subunit gamma-5 [K04542]
GNG7 (117037607): guanine nucleotide-binding protein G(I)/G(S)/G(O) subunit gamma-7 [K04543]
GNG8 (117035136): guanine nucleotide-binding protein G(I)/G(S)/G(O) subunit gamma-8 [K04544]
GNG10 (117032086): guanine nucleotide-binding protein G(I)/G(S)/G(O) subunit gamma-10 [K04545]
GNG11 (117012111): guanine nucleotide-binding protein G(I)/G(S)/G(O) subunit gamma-11 [K04546]
GNG13 (117019395): guanine nucleotide-binding protein G(I)/G(S)/G(O) subunit gamma-13 [K04547]
GNGT1 (117012455): guanine nucleotide-binding protein G(T) subunit gamma-T1 [K04548]
GNGT2 (117013107): guanine nucleotide-binding protein G(I)/G(S)/G(O) subunit gamma-T2 [K04549]
GNAI1 (117012484): guanine nucleotide-binding protein G(i) subunit alpha-1 [K04630]
GNAI3 (117014645): guanine nucleotide-binding protein G(i) subunit alpha [K04630]
GNAI2 (117036905): guanine nucleotide-binding protein G(i) subunit alpha-2 [K04630]
GNAQ (117031869): guanine nucleotide-binding protein G(q) subunit alpha [K04634]
GNA11 (117037515): guanine nucleotide-binding protein subunit alpha-11 [K04635]
CHRNA3 (117018989): neuronal acetylcholine receptor subunit alpha-3 [K04805]
CHRNA4 (117015692): neuronal acetylcholine receptor subunit alpha-4 [K04806]
CHRNA6 (117021429): neuronal acetylcholine receptor subunit alpha-6 isoform X1 [K04808]
117018979: nicotinic acetylcholine receptor alpha-7 [K04809]
CHRNB2 (117014568): neuronal acetylcholine receptor subunit beta-2 [K04813]
CHRNB4 (117018902): neuronal acetylcholine receptor subunit beta-4 [K04815]
CACNA1B (117032070): LOW QUALITY PROTEIN: voltage-dependent N-type calcium channel subunit alpha-1B [K04849]
CACNA1C (117029264): voltage-dependent L-type calcium channel subunit alpha-1C isoform X1 [K04850]
CACNA1D (117036785): voltage-dependent L-type calcium channel subunit alpha-1D isoform X1 [K04851]
CACNA1F (117023033): voltage-dependent L-type calcium channel subunit alpha-1F isoform X1 [K04853]
CACNA1S (117018578): voltage-dependent L-type calcium channel subunit alpha-1S isoform X1 [K04857]
KCNQ1 (117029982): potassium voltage-gated channel KQT-like subfamily member 1 [K04926]
KCNQ2 (117015773): potassium voltage-gated channel KQT-like subfamily member 2 [K04927]
KCNQ3 (117033781): potassium voltage-gated channel KQT-like subfamily member 3 [K04928]
KCNQ4 (117027499): potassium voltage-gated channel KQT-like subfamily member 4 [K04929]
KCNQ5 (117020459): potassium voltage-gated channel KQT-like subfamily member 5 [K04930]
ITPR1 (117037173): inositol 1,4,5-trisphosphate receptor type 1 isoform X1 [K04958]
ITPR2 (117028439): inositol 1,4,5-trisphosphate receptor type 2 isoform X1 [K04959]
ITPR3 (117020871): inositol 1,4,5-trisphosphate receptor type 3 [K04960]
KCNJ2 (117013667): potassium inwardly-rectifying channel subfamily J member 2 [K04996]
KCNJ3 (117026238): G protein-activated inward rectifier potassium channel 1 [K04997]
KCNJ6 (117035383): G protein-activated inward rectifier potassium channel 2 isoform X1 [K05000]
KCNJ12 (117013558): potassium inwardly-rectifying channel subfamily J member 12/18 [K05005]
KCNJ14 (117035053): potassium inwardly-rectifying channel subfamily J member 14 [K05007]
FYN (117020052): tyrosine-protein kinase Fyn isoform X1 [K05703; EC 2.7.10.2]
PLCB1 (117015870): 1-phosphatidylinositol 4,5-bisphosphate phosphodiesterase beta-1 isoform X1 [K05858; EC 3.1.4.11]
PLCB4 (117015942): 1-phosphatidylinositol 4,5-bisphosphate phosphodiesterase beta-4 isoform X1 [K05858; EC 3.1.4.11]
PLCB2 (117024110): 1-phosphatidylinositol 4,5-bisphosphate phosphodiesterase beta-2 [K05858; EC 3.1.4.11]
PLCB3 (117030619): 1-phosphatidylinositol 4,5-bisphosphate phosphodiesterase beta-3 [K05858; EC 3.1.4.11]
CAMK4 (117024996): calcium/calmodulin-dependent protein kinase type IV [K05869; EC 2.7.11.17]
CREB1 (117025697): cyclic AMP-responsive element-binding protein 1 isoform X1 [K05870]
GNB3 (117028938): guanine nucleotide-binding protein G(I)/G(S)/G(T) subunit beta-3 [K07825]
GNG2 (117023859): guanine nucleotide-binding protein G(I)/G(S)/G(O) subunit gamma-2 isoform X1 [K07826]
KRAS (117028978): GTPase KRas isoform X1 [K07827]
NRAS (117014672): GTPase NRas [K07828]
ADCY1 (117012305): adenylate cyclase type 1 isoform X1 [K08041; EC 4.6.1.1]
ADCY2 (117025090): adenylate cyclase type 2 [K08042; EC 4.6.1.1]
ADCY3 (117032856): adenylate cyclase type 3 isoform X1 [K08043; EC 4.6.1.1]
ADCY4 (117024169): adenylate cyclase type 4 isoform X1 [K08044; EC 4.6.1.1]
ADCY5 (117031053): adenylate cyclase type 5 isoform X1 [K08045; EC 4.6.1.1]
ADCY6 (117028303): adenylate cyclase type 6 [K08046; EC 4.6.1.1]
ADCY7 (117034378): adenylate cyclase type 7 isoform X1 [K08047; EC 4.6.1.1]
ADCY8 (117033942): adenylate cyclase type 8 isoform X1 [K08048; EC 4.6.1.1]
ADCY9 (117019474): adenylate cyclase type 9 [K08049; EC 4.6.1.1]
CREB5 (117012438): cyclic AMP-responsive element-binding protein 5 isoform X1 [K09047]
CREB3L4 (117015251): cyclic AMP-responsive element-binding protein 3-like protein 4 isoform X1 [K09048]
CREB3L2 (117018063): cyclic AMP-responsive element-binding protein 3-like protein 2 isoform X1 [K09048]
CREB3L1 (117031331): cyclic AMP-responsive element-binding protein 3-like protein 1 [K09048]
CREB3 (117031476): cyclic AMP-responsive element-binding protein 3 [K09048]
CREB3L3 (117037901): cyclic AMP-responsive element-binding protein 3-like protein 3 isoform X1 [K09048]
SLC5A7 (117020120): solute carrier family 5 (high affinity choline transporter), member 7 [K14387]
SLC18A3 (117035799): MFS transporter, DHA1 family, solute carrier family 18 (vesicular acetylcholine transporter), member A3 [K14636]
PRKCB (117019414): protein kinase C beta type isoform X1 [K19662; EC 2.7.11.13]
PRKCG (117035150): protein kinase C gamma type [K19663; EC 2.7.11.13]
PIK3CG (117012427): phosphatidylinositol 4,5-bisphosphate 3-kinase catalytic subunit gamma isoform [K21289; EC 2.7.1.153]
PIK3R6 (117012707): phosphoinositide 3-kinase regulatory subunit 6 isoform X1 [K21290]
PIK3R5 (117013842): phosphoinositide 3-kinase regulatory subunit 5 isoform X1 [K21290]
